Pathway: Lipoic acid metabolism - Stigmatella aurantiaca
KEGG pathway sur00785
Organism: Stigmatella aurantiaca (Prokaryotes > Bacteria > Myxococcota > Stigmatella)
Genes are placed on KEGG's reference pathway by orthology. The organism may not use every step.
Class: Metabolism > Metabolism of cofactors and vitamins

Pyruvate oxidation, pyruvate => acetyl-CoA (module M00307, complete in this genome):
1) Pyruvate + Thiamin diphosphate => 2-(alpha-Hydroxyethyl)thiamine diphosphate. Pyruvate + Thiamin diphosphate <=> 2-(alpha-Hydroxyethyl)thiamine diphosphate + CO2 (R00014, EC 1.2.4.1). Catalysed by pyruvate dehydrogenase E1 component subunit alpha: pdhA (STAUR_3402), STAUR_4871; pyruvate dehydrogenase E1 component subunit beta: pdhB (STAUR_3403), STAUR_4870.
2) 2-(alpha-Hydroxyethyl)thiamine diphosphate + Enzyme N6-(lipoyl)lysine <=> [Dihydrolipoyllysine-residue acetyltransferase] S-acetyldihydrolipoyllysine + Thiamin diphosphate (R03270, EC 1.2.4.1). Catalysed by pyruvate dehydrogenase E1 component subunit alpha: pdhA, STAUR_4871; pyruvate dehydrogenase E1 component subunit beta: pdhB, STAUR_4870.
3) [Dihydrolipoyllysine-residue acetyltransferase] S-acetyldihydrolipoyllysine => Acetyl-CoA + Enzyme N6-(dihydrolipoyl)lysine. Acetyl-CoA + Enzyme N6-(dihydrolipoyl)lysine <=> CoA + [Dihydrolipoyllysine-residue acetyltransferase] S-acetyldihydrolipoyllysine (R02569, EC 2.3.1.12). Catalysed by pyruvate dehydrogenase E2 component (dihydrolipoyllysine-residue acetyltransferase): pdhC (STAUR_3404), STAUR_4668.
- Alternative to steps 1-3: Pyruvate => Acetyl-CoA. Pyruvate + CoA + NAD+ <=> Acetyl-CoA + CO2 + NADH + H+ (R00209, EC 1.2.1.104). Catalysed by pyruvate dehydrogenase E1 component subunit alpha: pdhA, STAUR_4871; pyruvate dehydrogenase E1 component subunit beta: pdhB, STAUR_4870; dihydrolipoyl dehydrogenase: lpdA (STAUR_4671); pyruvate dehydrogenase E2 component (dihydrolipoyllysine-residue acetyltransferase): pdhC, STAUR_4668.
4) Enzyme N6-(dihydrolipoyl)lysine <=> Enzyme N6-(lipoyl)lysine. Enzyme N6-(dihydrolipoyl)lysine + NAD+ <=> Enzyme N6-(lipoyl)lysine + NADH + H+ (R07618, EC 1.8.1.4). Catalysed by dihydrolipoyl dehydrogenase: lpdA.

Lipoic acid biosynthesis, plants and bacteria, octanoyl-ACP => dihydrolipoyl-E2/H (module M00881, complete in this genome):
1) Octanoyl-[acp] => [Lipoyl-carrier protein E2]-N6-octanoyl-L-lysine. Octanoyl-[acp] + Lipoyl-carrier protein E2 <=> [Lipoyl-carrier protein E2]-N6-octanoyl-L-lysine + Acyl-carrier protein (R12427, EC 2.3.1.181). Catalysed by lipoyl(octanoyl) transferase: lipB (STAUR_4666).
2) [Lipoyl-carrier protein E2]-N6-octanoyl-L-lysine => Enzyme N6-(dihydrolipoyl)lysine. [Lipoyl-carrier protein E2]-N6-octanoyl-L-lysine + [Fe-S] cluster scaffold protein carrying a [4Fe-4S]2+ cluster + 2 S-Adenosyl-L-methionine + 2 Reduced [2Fe-2S] ferredoxin + 8 H+ <=> Enzyme N6-(dihydrolipoyl)lysine + [Fe-S] cluster scaffold protein + 2 Hydrogen sulfide + 4 Fe2+ + 2 L-Methionine + 2 5'-Deoxyadenosine + 2 Oxidized [2Fe-2S] ferredoxin (R12423, EC 2.8.1.8). Catalysed by lipoyl synthase: lipA (STAUR_4669).
3) From the substrate of step 1: Octanoyl-[acp] => [Glycine cleavage system H]-N6-octanoyl-L-lysine. Octanoyl-[acp] + Glycine cleavage system H <=> [Glycine cleavage system H]-N6-octanoyl-L-lysine + Acyl-carrier protein (R12428, EC 2.3.1.181). Catalysed by lipoyl(octanoyl) transferase: lipB.
4) [Glycine cleavage system H]-N6-octanoyl-L-lysine => Dihydrolipoylprotein. [Glycine cleavage system H]-N6-octanoyl-L-lysine + [Fe-S] cluster scaffold protein carrying a [4Fe-4S]2+ cluster + 2 S-Adenosyl-L-methionine + 2 Reduced [2Fe-2S] ferredoxin + 8 H+ <=> Dihydrolipoylprotein + [Fe-S] cluster scaffold protein + 2 Hydrogen sulfide + 4 Fe2+ + 2 L-Methionine + 2 5'-Deoxyadenosine + 2 Oxidized [2Fe-2S] ferredoxin (R12424, EC 2.8.1.8). Catalysed by lipoyl synthase: lipA.

Glycine cleavage system (module M00621, complete in this genome):
1) Glycine + Lipoylprotein <=> [Protein]-S8-aminomethyldihydrolipoyllysine + CO2 (R03425, EC 1.4.4.2). Catalysed by glycine cleavage system P protein (glycine dehydrogenase): gcvP1 (STAUR_5047).
2) [Protein]-S8-aminomethyldihydrolipoyllysine + Tetrahydrofolate <=> Dihydrolipoylprotein + 5,10-Methylenetetrahydrofolate + Ammonia (R04125, EC 2.1.2.10). Catalysed by glycine cleavage system T protein (aminomethyltransferase): gcvT (STAUR_5049).
3) Dihydrolipoylprotein <=> Lipoylprotein. Dihydrolipoylprotein + NAD+ <=> Lipoylprotein + NADH + H+ (R03815, EC 1.8.1.4). Catalysed by dihydrolipoyl dehydrogenase: lpdA.
4) From the substrate of step 2: Glycine + Tetrahydrofolate => Ammonia + 5,10-Methylenetetrahydrofolate. Glycine + Tetrahydrofolate + NAD+ <=> 5,10-Methylenetetrahydrofolate + Ammonia + CO2 + NADH + H+ (R01221, EC 1.4.1.27). Catalysed by glycine cleavage system P protein (glycine dehydrogenase): gcvP1; dihydrolipoyl dehydrogenase: lpdA; glycine cleavage system T protein (aminomethyltransferase): gcvT; glycine cleavage system H protein: gcvH (STAUR_3613), STAUR_5048.

Further reactions:
- 2-Oxoglutarate + Thiamin diphosphate => 3-Carboxy-1-hydroxypropyl-ThPP. 2-Oxoglutarate + Thiamin diphosphate <=> 3-Carboxy-1-hydroxypropyl-ThPP + CO2 (R00621, EC 1.2.4.2). Catalysed by 2-oxoglutarate dehydrogenase E1 component: sucA (STAUR_6712).
- 3-Carboxy-1-hydroxypropyl-ThPP + Enzyme N6-(lipoyl)lysine <=> [Dihydrolipoyllysine-residue succinyltransferase] S-succinyldihydrolipoyllysine + Thiamin diphosphate (R03316, EC 1.2.4.2). Catalysed by 2-oxoglutarate dehydrogenase E1 component: sucA.
- Links Thiamin diphosphate + 3-Methyl-2-oxobutanoic acid and 2-Methyl-1-hydroxypropyl-ThPP. 3-Methyl-2-oxobutanoic acid + Thiamin diphosphate <=> 2-Methyl-1-hydroxypropyl-ThPP + CO2 (R07599, EC 1.2.4.4). Catalysed by 2-oxoisovalerate dehydrogenase E1 component subunit alpha: STAUR_4886; 2-oxoisovalerate dehydrogenase E1 component subunit beta: esg1b (STAUR_4887).
- Links 2-Methyl-1-hydroxypropyl-ThPP + Enzyme N6-(lipoyl)lysine and Thiamin diphosphate + [Dihydrolipoyllysine-residue (2-methylpropanoyl)transferase] S-(2-methylpropanoyl)dihydrolipoyllysine. 2-Methyl-1-hydroxypropyl-ThPP + Enzyme N6-(lipoyl)lysine <=> [Dihydrolipoyllysine-residue (2-methylpropanoyl)transferase] S-(2-methylpropanoyl)dihydrolipoyllysine + Thiamin diphosphate (R07600, EC 1.2.4.4). Catalysed by 2-oxoisovalerate dehydrogenase E1 component subunit alpha: STAUR_4886; 2-oxoisovalerate dehydrogenase E1 component subunit beta: esg1b.
- Links Thiamin diphosphate + 4-Methyl-2-oxopentanoate and 3-Methyl-1-hydroxybutyl-ThPP. 4-Methyl-2-oxopentanoate + Thiamin diphosphate <=> 3-Methyl-1-hydroxybutyl-ThPP + CO2 (R07601, EC 1.2.4.4). Catalysed by 2-oxoisovalerate dehydrogenase E1 component subunit alpha: STAUR_4886; 2-oxoisovalerate dehydrogenase E1 component subunit beta: esg1b.
- Links 3-Methyl-1-hydroxybutyl-ThPP + Enzyme N6-(lipoyl)lysine and Thiamin diphosphate + [Dihydrolipoyllysine-residue (2-methylpropanoyl)transferase] S-(3-methylbutanoyl)dihydrolipoyllysine. 3-Methyl-1-hydroxybutyl-ThPP + Enzyme N6-(lipoyl)lysine <=> [Dihydrolipoyllysine-residue (2-methylpropanoyl)transferase] S-(3-methylbutanoyl)dihydrolipoyllysine + Thiamin diphosphate (R07602, EC 1.2.4.4). Catalysed by 2-oxoisovalerate dehydrogenase E1 component subunit alpha: STAUR_4886; 2-oxoisovalerate dehydrogenase E1 component subunit beta: esg1b.
- Links Thiamin diphosphate + (S)-3-Methyl-2-oxopentanoic acid and 2-Methyl-1-hydroxybutyl-ThPP. (S)-3-Methyl-2-oxopentanoic acid + Thiamin diphosphate <=> 2-Methyl-1-hydroxybutyl-ThPP + CO2 (R07603, EC 1.2.4.4). Catalysed by 2-oxoisovalerate dehydrogenase E1 component subunit alpha: STAUR_4886; 2-oxoisovalerate dehydrogenase E1 component subunit beta: esg1b.
- Links 2-Methyl-1-hydroxybutyl-ThPP + Enzyme N6-(lipoyl)lysine and Thiamin diphosphate + [Dihydrolipoyllysine-residue (2-methylpropanoyl)transferase] S-(2-methylbutanoyl)dihydrolipoyllysine. 2-Methyl-1-hydroxybutyl-ThPP + Enzyme N6-(lipoyl)lysine <=> [Dihydrolipoyllysine-residue (2-methylpropanoyl)transferase] S-(2-methylbutanoyl)dihydrolipoyllysine + Thiamin diphosphate (R07604, EC 1.2.4.4). Catalysed by 2-oxoisovalerate dehydrogenase E1 component subunit alpha: STAUR_4886; 2-oxoisovalerate dehydrogenase E1 component subunit beta: esg1b.
- [Dihydrolipoyllysine-residue succinyltransferase] S-glutaryldihydrolipoyllysine => Enzyme N6-(dihydrolipoyl)lysine + Glutaryl-CoA. Glutaryl-CoA + Enzyme N6-(dihydrolipoyl)lysine <=> CoA + [Dihydrolipoyllysine-residue succinyltransferase] S-glutaryldihydrolipoyllysine (R02571, EC 2.3.1.61). Catalysed by 2-oxoglutarate dehydrogenase E2 component (dihydrolipoamide succinyltransferase): sucB (STAUR_6713).
- [Dihydrolipoyllysine-residue succinyltransferase] S-succinyldihydrolipoyllysine => Succinyl-CoA + Enzyme N6-(dihydrolipoyl)lysine. Succinyl-CoA + Enzyme N6-(dihydrolipoyl)lysine <=> CoA + [Dihydrolipoyllysine-residue succinyltransferase] S-succinyldihydrolipoyllysine (R02570, EC 2.3.1.61). Catalysed by 2-oxoglutarate dehydrogenase E2 component (dihydrolipoamide succinyltransferase): sucB.

Modules complete in this genome:
- Glycine cleavage system (M00621)
- Pyruvate oxidation, pyruvate => acetyl-CoA (M00307)
- Lipoic acid biosynthesis, plants and bacteria, octanoyl-ACP => dihydrolipoyl-E2/H (M00881)
